Protein homeostasis > proteolysis > serine-type peptidase activities > S8-class protease (subtilisin) families
Schrenkiella parvula, MapMan bin assignment (PLAZA 5.0)

Identifier: 19.4.2.1
Parent bin: Protein homeostasis > proteolysis > serine-type peptidase activities
Child terms with annotated genes: Protein homeostasis > proteolysis > serine-type peptidase activities > S8-class protease (subtilisin) families > protease (SBT1) (10); Protein homeostasis > proteolysis > serine-type peptidase activities > S8-class protease (subtilisin) families > protease (SBT2) (6); Protein homeostasis > proteolysis > serine-type peptidase activities > S8-class protease (subtilisin) families > protease (SBT3) (9); Protein homeostasis > proteolysis > serine-type peptidase activities > S8-class protease (subtilisin) families > protease (SBT4) (10); Protein homeostasis > proteolysis > serine-type peptidase activities > S8-class protease (subtilisin) families > protease (SBT5) (7); Protein homeostasis > proteolysis > serine-type peptidase activities > S8-class protease (subtilisin) families > protease (SBT6.1) (1); Protein homeostasis > proteolysis > serine-type peptidase activities > S8-class protease (subtilisin) families > protease (SBT6.2) (1)

Protein homeostasis > proteolysis > serine-type peptidase activities > S8-class protease (subtilisin) families > protease (SBT1) (10):
- Sp1g00410
- Sp1g02930
- Sp2g29300
- Sp2g29590
- Sp3g12310
- Sp3g12530
- Sp3g24330
- Sp3g30070
- Sp6g13970
- Sp7g32740

Protein homeostasis > proteolysis > serine-type peptidase activities > S8-class protease (subtilisin) families > protease (SBT2) (6):
- Sp7g27820
- Sp2g09320
- Sp7g18790
- Sp3g32560
- Sp1g26500
- Sp2g02260

Protein homeostasis > proteolysis > serine-type peptidase activities > S8-class protease (subtilisin) families > protease (SBT3) (9):
Sp1g28050, Sp6g31650, Sp7g19400, Sp6g06870, Sp5g21270, Sp7g19750, Sp1g28020, Sp5g21280, Sp7g19410

Protein homeostasis > proteolysis > serine-type peptidase activities > S8-class protease (subtilisin) families > protease (SBT4) (10):
Sp6g20800 Sp6g20880 Sp6g22300 Sp6g20890 Sp6g20510 Sp6g39130 Sp4g22130 Sp5g14890 Sp6g00310 Sp6g20870

Protein homeostasis > proteolysis > serine-type peptidase activities > S8-class protease (subtilisin) families > protease (SBT5) (7):
Sp1g17940 Sp2g10530 Sp2g10540 Sp2g12510 Sp3g23100 Sp4g09960 Sp6g21490

Protein homeostasis > proteolysis > serine-type peptidase activities > S8-class protease (subtilisin) families > protease (SBT6.1) (1):
- Sp6g24730

Protein homeostasis > proteolysis > serine-type peptidase activities > S8-class protease (subtilisin) families > protease (SBT6.2) (1):
- Sp7g18940
